Organism: Brassica rapa
Source: MapMan bin assignment (PLAZA 5.0)

Genes assigned to this bin (1):
- BraA08t34547Z

MapMan bin: Lipid metabolism > lipid degradation > sphingolipid degradation > sphingosine-1-phosphate lyase
Identifier: 5.7.5.4
Parent bin: Lipid metabolism > lipid degradation > sphingolipid degradation
